Clusters of the STRING functional association network
Organism: Aliarcobacter cryaerophilus

Oxidative phosphorylation, and Protein refolding: CJ673_05980, CJ673_05790, atpE, CJ673_03725, CJ673_04915, CJ668_05825, CJ673_09015, acpP, CJ673_06640, CJ668_04045, CJ668_04040, atpB, CJ673_01760, CJ673_01790, CJ673_01795, CJ673_01800, CJ673_01805, CJ673_01810, CJ673_01815, CJ673_01820, atpC, atpD, atpG, atpA, atpH, atpF, CJ673_01855, CJ673_01860, AS859_01550, CJ673_01870, CJ673_01875, CJ668_03660, nuoB, nuoC, CJ673_02040, CJ673_02045, CJ673_02055, nuoH, nuoI, CJ673_02070, nuoK, CJ673_02080, CJ673_02085, nuoN, CJ673_02095, CJ669_01460, frdB, CJ673_02150
Oxidative phosphorylation: CJ673_05980, CJ673_03725, CJ673_04915, CJ668_05825, CJ673_09015, acpP, CJ673_06640, CJ668_04045, CJ668_04040, CJ668_03660, nuoB, nuoC, CJ673_02040, CJ673_02045, CJ673_02055, nuoH, nuoI, CJ673_02070, nuoK, CJ673_02080, CJ673_02085, nuoN, CJ673_02150
NADH dehydrogenase activity, and Plasma membrane respiratory chain complex I: CJ668_03660, nuoB, CJ673_02040, CJ673_02045, CJ673_02055, nuoH, nuoI, CJ673_02070, nuoK, CJ673_02080, CJ673_02085, nuoN
NADH dehydrogenase activity: nuoB, nuoI, CJ673_02070, nuoK, CJ673_02080, CJ673_02085, nuoN
Peptidase M16, N-terminal, and Di-haem cytochrome, transmembrane: CJ673_04915, CJ673_09015, CJ673_06640, CJ668_04045, CJ668_04040
Mixed, incl. Proton-transporting ATP synthase complex, and Protein refolding: atpE, atpB, CJ673_01760, CJ673_01790, CJ673_01795, CJ673_01800, CJ673_01805, CJ673_01810, CJ673_01815, CJ673_01820, atpC, atpD, atpG, atpA, atpH, atpF, CJ673_01855
Proton-transporting ATP synthase complex: atpE, atpB, atpC, atpD, atpG, atpA, atpH, atpF, CJ673_01855
Mixed, incl. Outer membrane protein, bacterial, and Biopolymer transport protein ExbD/TolR: CJ673_01795, CJ673_01800, CJ673_01805, CJ673_01810, CJ673_01815, CJ673_01820
Mixed, incl. Homologous recombination, and Chromosome: gyrA, recA, CJ673_06005, GCA_001572855_00089, topA, CJ673_05995, CJ673_05080, recR, CJ673_00295, CJ673_00290, CJ673_07690, CJ673_07700, xseB, uvrB, CJ669_06810, xseA, priA, CJ673_00050, CJ673_07370, ruvB, CJ673_01130, GCA_001572855_00756, GCA_001572855_00757, GCA_001572855_00758, ruvA, CJ673_09760, ligA, CJ673_03900, recJ, AS859_03850, radA, polA, CJ673_05160, CJ673_05725, CJ673_05730, uvrC, CJ673_01460, CJ673_06455, CJ673_06465, CJ673_06665, ruvC, dnaA, CJ673_04035, gyrB, dnaG, dnaX, CJ673_02250
Homologous recombination, and Nucleotide excision repair: gyrA, recA, CJ673_05080, CJ673_07690, CJ673_07700, xseB, uvrB, xseA, priA, CJ673_00050, CJ673_07370, ruvB, CJ673_01130, GCA_001572855_00756, GCA_001572855_00757, GCA_001572855_00758, ruvA, CJ673_09760, ligA, CJ673_03900, recJ, AS859_03850, radA, polA, CJ673_05160, CJ673_05725, CJ673_05730, uvrC, CJ673_01460, CJ673_06455, CJ673_06465, CJ673_06665, ruvC, dnaA, CJ673_04035, gyrB, dnaG, dnaX, CJ673_02250
Mismatch repair, and DNA repair: recA, CJ673_05080, CJ673_07690, CJ673_07700, uvrB, priA, CJ673_00050, CJ673_07370, CJ673_01130, GCA_001572855_00756, GCA_001572855_00757, GCA_001572855_00758, CJ673_09760, ligA, CJ673_03900, recJ, AS859_03850, radA, polA, CJ673_05160, CJ673_05730, uvrC, CJ673_01460, CJ673_06455, CJ673_06465, CJ673_06665, CJ673_04035, dnaG, dnaX, CJ673_02250
Mismatch repair, and DNA repair: recA, CJ673_05080, CJ673_07690, CJ673_07700, uvrB, CJ673_00050, CJ673_01130, GCA_001572855_00756, GCA_001572855_00757, GCA_001572855_00758, CJ673_09760, ligA, CJ673_03900, AS859_03850, radA, polA, CJ673_05160, CJ673_05730, uvrC, CJ673_01460, CJ673_06455, CJ673_06665, CJ673_04035, dnaX, CJ673_02250
Mixed, incl. Nucleotide excision repair, and DNA topoisomerase type I (single strand cut, ATP-independent) activity: recA, CJ673_07690, CJ673_07700, uvrB, CJ673_00050, GCA_001572855_00756, GCA_001572855_00757, GCA_001572855_00758, CJ673_09760, radA, polA, CJ673_05160, uvrC, CJ673_01460, CJ673_06665, CJ673_04035, CJ673_02250
Mixed, incl. DNA topoisomerase type I (single strand cut, ATP-independent) activity, and DNA/RNA polymerase superfamily: recA, CJ673_07690, CJ673_07700, GCA_001572855_00756, GCA_001572855_00757, GCA_001572855_00758, polA, CJ673_01460, CJ673_06665, CJ673_04035
DNA/RNA polymerase superfamily, and DNA ligase activity: recA, CJ673_07690, polA, CJ673_01460, CJ673_04035
DNA excision, and DExx box DNA helicase domain superfamily: uvrB, CJ673_00050, CJ673_05160, uvrC, CJ673_02250
DNA polymerase complex, and Exonuclease, RNase T/DNA polymerase III: CJ673_05080, CJ673_01130, CJ673_03900, CJ673_05730, CJ673_06455, dnaX
Primosome, and 5-3 exonuclease activity: priA, CJ673_07370, recJ, CJ673_06465, dnaG
DNA catabolic process, and Holliday junction helicase complex: xseB, xseA, ruvB, ruvA, ruvC
Amino-acid biosynthesis, and Vitamin B6 binding: asd, hisC, pheA, cysE, hisB, metXA, glyA, CJ673_07335, trpA, CJ673_10960, CJ673_01390, CJ673_01370, hisA, hisH, aroQ, CJ673_06975, GCA_001572855_00848, CJ673_03755, CJ673_03335, CJ673_03330, hisI, metH, luxS, AS859_07890, serB, CJ673_10300, cysK, CJ673_04930, trpF, trpC, CJ673_08505, CJ673_05230, aroB, CJ673_05720, CJ673_07440, metE, hisG, aroK, hisD, CJ673_06795, trpD, trpB, hisF, trpB-2, CJ668_07000, CJ673_01470, cysS, thrB, aroA, CJ673_06655, CJ673_06680, aroE, CJ673_01770, aspA, CJ673_01780, aroC
Phenylalanine, tyrosine and tryptophan biosynthesis, and Histidine metabolism: hisC, pheA, hisB, CJ673_07335, trpA, CJ673_10960, CJ673_01390, hisA, hisH, aroQ, CJ673_06975, CJ673_03335, CJ673_03330, hisI, CJ673_04930, trpF, trpC, CJ673_08505, CJ673_05230, aroB, hisG, aroK, hisD, CJ673_06795, trpD, trpB, hisF, trpB-2, aroA, aroE, aroC
Phenylalanine, tyrosine and tryptophan biosynthesis: pheA, CJ673_07335, trpA, CJ673_10960, aroQ, CJ673_03335, CJ673_03330, CJ673_04930, trpF, trpC, CJ673_05230, aroB, aroK, CJ673_06795, trpD, trpB, trpB-2, aroA, aroE, aroC
Tryptophan metabolic process, and ADC synthase: CJ673_07335, trpA, CJ673_10960, CJ673_03335, CJ673_03330, trpF, trpC, CJ673_06795, trpD, trpB, trpB-2
Tryptophan biosynthesis: trpA, trpF, trpC, trpB, trpB-2
Chorismate biosynthetic process: aroQ, aroB, aroK, aroA, aroE, aroC
Histidine metabolism: hisC, hisB, hisA, hisH, hisI, hisD, hisF
Sulfur amino acid metabolic process, and Threonine metabolic process: asd, cysE, metXA, glyA, CJ673_01370, GCA_001572855_00848, CJ673_03755, metH, AS859_07890, serB, CJ673_10300, cysK, CJ673_05720, CJ673_07440, metE, CJ668_07000, CJ673_01470, cysS, thrB, CJ673_06655, CJ673_06680
Threonine metabolic process, and Sulfur amino acid metabolic process: asd, metXA, CJ673_01370, GCA_001572855_00848, CJ673_03755, metH, AS859_07890, CJ673_10300, CJ673_05720, CJ673_07440, metE, CJ668_07000, CJ673_01470, thrB, CJ673_06655, CJ673_06680
Sulfur amino acid metabolic process: metXA, CJ673_01370, GCA_001572855_00848, metH, AS859_07890, CJ673_10300, CJ673_07440, metE, CJ668_07000, CJ673_01470
Methionine metabolic process, and Cys/Met metabolism PLP-dependent enzyme: CJ673_01370, GCA_001572855_00848, metH, AS859_07890, metE
Cys/Met metabolism, pyridoxal phosphate-dependent enzyme, and Alpha/beta hydrolase fold: metXA, CJ673_10300, CJ673_07440, CJ668_07000, CJ673_01470
Threonine metabolic process: asd, CJ673_03755, CJ673_05720, thrB, CJ673_06655, CJ673_06680
L-serine metabolic process: cysE, glyA, serB, cysK, cysS
Glutamine family amino acid biosynthetic process, and Polyamine biosynthetic process: argJ, GCA_001572855_00130, argH, proC, argG, CJ668_09185, CJ673_03315, argC, argF, CJ673_03480, argB, CJ673_09560, nspC, proA, CJ673_01685, proB
Arginine metabolic process: argJ, argH, argG, CJ673_03315, argC, argF, argB
Polyamine biosynthetic process: CJ668_09185, CJ673_03480, CJ673_09560, nspC, CJ673_01685
Ribonucleoside monophosphate metabolic process, and Ribonucleoside-diphosphate reductase complex: folD, guaB, pyrC, carB, CJ673_00810, GCA_001572855_00558, CJ673_06955, CJ673_06960, CJ673_03735, CJ673_03740, CJ673_03745, surE, purM, purA, CJ673_03340, pyrB, pyrE, CJ673_09020, guaA, purD, purE, adk, adk-2, CJ673_04815, apt, CJ668_09885, gmk, fmt, purH, purL, purF, CJ673_02395, purS, purQ
Ribonucleoside monophosphate biosynthetic process: pyrC, carB, CJ673_06955, CJ673_03745, purM, purA, CJ673_03340, pyrB, pyrE, CJ673_09020, purD, purE, CJ668_09885, purH, purL, purF, CJ673_02395, purS, purQ
IMP metabolic process: CJ673_03745, purM, purA, purD, purE, CJ668_09885, purH, purL, purF, CJ673_02395, purS, purQ
IMP metabolic process: purM, CJ668_09885, purH, purL, purS, purQ
